Pathway: Pinene, camphor and geraniol degradation - Serratia ureilytica
KEGG pathway suri00907
Organism: Serratia ureilytica (Prokaryotes > Bacteria > Enterobacteria > Serratia)
Derived from the reference map by orthology, which does not show that the pathway is active here.
Class: Metabolism > Metabolism of terpenoids and polyketides

[Reactions]
  7-Methyl-3-oxo-6-octenoyl-CoA => 5-Methylhex-4-enoyl-CoA. 7-Methyl-3-oxo-6-octenoyl-CoA + CoA <=> 5-Methylhex-4-enoyl-CoA + Acetyl-CoA (R08091, EC 2.3.1.16). Catalysed by acetyl-CoA acyltransferase: fadI (J0X03_06610), fadA (J0X03_22750).
  (2E)-5-Methylhexa-2,4-dienoyl-CoA => 3-Hydroxy-5-methylhex-4-enoyl-CoA. (2E)-5-Methylhexa-2,4-dienoyl-CoA + H2O <=> 3-Hydroxy-5-methylhex-4-enoyl-CoA (R08093, EC 4.2.1.17). Catalysed by enoyl-CoA hydratase: J0X03_08555; 3-hydroxyacyl-CoA dehydrogenase / enoyl-CoA hydratase / 3-hydroxybutyryl-CoA epimerase: fadJ (J0X03_06615); 3-hydroxyacyl-CoA dehydrogenase / enoyl-CoA hydratase / 3-hydroxybutyryl-CoA epimerase / enoyl-CoA isomerase: fadB (J0X03_22745).
  3-Hydroxy-5-methylhex-4-enoyl-CoA => 5-Methyl-3-oxo-4-hexenoyl-CoA. 3-Hydroxy-5-methylhex-4-enoyl-CoA + NAD+ <=> 5-Methyl-3-oxo-4-hexenoyl-CoA + NADH + H+ (R08094, EC 1.1.1.35). Catalysed by 3-hydroxyacyl-CoA dehydrogenase / enoyl-CoA hydratase / 3-hydroxybutyryl-CoA epimerase: fadJ; 3-hydroxyacyl-CoA dehydrogenase / enoyl-CoA hydratase / 3-hydroxybutyryl-CoA epimerase / enoyl-CoA isomerase: fadB.
  5-Methyl-3-oxo-4-hexenoyl-CoA => 3-Methylcrotonyl-CoA. 5-Methyl-3-oxo-4-hexenoyl-CoA + CoA <=> 3-Methylcrotonyl-CoA + Acetyl-CoA (R08095, EC 2.3.1.16). Catalysed by acetyl-CoA acyltransferase: fadI, fadA.
  cis-2-Methyl-5-isopropylhexa-2,5-dienoyl-CoA => 3-Hydroxy-2,6-dimethyl-5-methylene-heptanoyl-CoA. cis-2-Methyl-5-isopropylhexa-2,5-dienoyl-CoA + H2O <=> 3-Hydroxy-2,6-dimethyl-5-methylene-heptanoyl-CoA (R06411, EC 4.2.1.17). Catalysed by enoyl-CoA hydratase: J0X03_08555; 3-hydroxyacyl-CoA dehydrogenase / enoyl-CoA hydratase / 3-hydroxybutyryl-CoA epimerase: fadJ; 3-hydroxyacyl-CoA dehydrogenase / enoyl-CoA hydratase / 3-hydroxybutyryl-CoA epimerase / enoyl-CoA isomerase: fadB.
  trans-2-Methyl-5-isopropylhexa-2,5-dienoyl-CoA => 3-Hydroxy-2,6-dimethyl-5-methylene-heptanoyl-CoA. trans-2-Methyl-5-isopropylhexa-2,5-dienoyl-CoA + H2O <=> 3-Hydroxy-2,6-dimethyl-5-methylene-heptanoyl-CoA (R06412, EC 4.2.1.17). Catalysed by enoyl-CoA hydratase: J0X03_08555; 3-hydroxyacyl-CoA dehydrogenase / enoyl-CoA hydratase / 3-hydroxybutyryl-CoA epimerase: fadJ; 3-hydroxyacyl-CoA dehydrogenase / enoyl-CoA hydratase / 3-hydroxybutyryl-CoA epimerase / enoyl-CoA isomerase: fadB.
